Organism: Chryseobacterium ureilyticum. Proteins placed by automatic annotation (unreviewed entries).

Member: phenylacetate--CoA ligase (EC 6.2.1.30). Genes: SAMN05421786_11066 (A0A1N7QHV6)
  2-phenylacetate + ATP + CoA = phenylacetyl-CoA + AMP + diphosphate [RHEA:20956]

Pathway: phenylacetate degradation (aromatic compound metabolism) in Chryseobacterium ureilyticum.
